L-glutamine biosynthesis I

Organism: Zea mays CML228
Source: MaizeGDB_E2P2_CML228 E2P2 pathway table (computationally predicted pathway/genome database)

Identifier: GLNSYN-PWY
Synonyms: L-glutamine - L-glutamate pathway
Pathway class: Ammonia Assimilation; L-glutamine Biosynthesis
Part of: ammonia assimilation cycle I
Linked pathways: L-glutamate -> L-glutamate Biosynthesis
Evidence in the reference record: experimental

Summary (from the reference record of this pathway):
In addition to be a building block for protein synthesis, glutamine, along with glutamate, asparagine, and aspartate are used to transport nitrogen through out the plant, and they represent 70% total free amino acids in Arabidopsis. Nitrogen is first assimilated from the soil into glutamine and glutamate via glutamine synthetase and glutamate synthase, and later into aspartate and asparagine via aspartate aminotransferase and asparagine synthetase. Plants have two types of glutamine synthetase isoenzymes: one located in the cytosol (GS1) and the other in the chloroplast (GS2). The Arabidopsis GS1 is encoded by a small family of five genes, whereas GS2 is encoded by a single gene. GS1 is the major form of glutamine synthetase detected in the root. In leaves, both GS1 and GS2 are abundant. GS1 is induced by sucrose. GS2 is induced by light (indeed phytochrome) and sucrose. The sucrose-inductions of GS1 and GS2 are at both mRNA and enzyme activity levels. In contrast, amino acids (aspartate, asparagine, glutamate and glutamine) were shown to have an antagonistic effect on the sucrose-induction of GS1 and GS2. Thus, the metabolic regulation of GS1 and GS2 in plant is controlled by the relative ratio of carbon versus nitrogen[PMID 10482686].

Reactions in order:
1. ammonium + L-glutamate + ATP => H+ + L-glutamine + ADP + phosphate (EC 6.3.1.2; GLUTAMINESYN-RXN)
   enzyme: glutamine synthetase, encoded by Zm00022ab009100, Zm00022ab047290, Zm00022ab055480, Zm00022ab164220, Zm00022ab192740, Zm00022ab257920, Zm00022ab296080, Zm00022ab326240, Zm00022ab405170, Zm00022ab439280

Genes (10): Zm00022ab009100, Zm00022ab047290, Zm00022ab055480, Zm00022ab164220, Zm00022ab192740, Zm00022ab257920, Zm00022ab296080, Zm00022ab326240, Zm00022ab405170, Zm00022ab439280
